Organism: Methylobacterium oryzae CBMB20. Proteins placed by automatic annotation (unreviewed entries).

Sub-pathway: L-seryl-tRNA(Sec) from L-serine and tRNA(Sec)
Step 1 of 1: serine--tRNA ligase (EC 6.1.1.11). Genes: serS (MOC_2701, A0A089NRA4)
  tRNA(Sec) + L-serine + ATP = L-seryl-tRNA(Sec) + AMP + diphosphate + H(+) [RHEA:42580]
  tRNA(Ser) + L-serine + ATP = L-seryl-tRNA(Ser) + AMP + diphosphate + H(+) [RHEA:12292]

Sub-pathway: selenocysteinyl-tRNA(Sec) from L-seryl-tRNA(Sec) (bacterial route)
Step 1 of 1: L-seryl-tRNA(Sec) selenium transferase (EC 2.9.1.1). Genes: selA (MOC_5853, A0A089P6D2)
  L-seryl-tRNA(Sec) + selenophosphate + H(+) = L-selenocysteinyl-tRNA(Sec) + phosphate [RHEA:22728]

Pathway: selenocysteinyl-tRNA(Sec) biosynthesis (aminoacyl-trna biosynthesis) in Methylobacterium oryzae CBMB20.
